# Bacterial secretion system - Stackebrandtia nassauensis
KEGG pathway sna03070
Organism: Stackebrandtia nassauensis (Prokaryotes > Bacteria > Actinomycetota > Stackebrandtia)
The steps and any description are KEGG's general ones. This genome's genes are matched to them by orthology.
Class: Environmental Information Processing > Membrane transport

## Genes
- Snas_3824: protein-export membrane protein SecD [K03072]
- Snas_3823: protein-export membrane protein SecF [K03074]
- Snas_5966: preprotein translocase, SecE subunit [K03073]
- Snas_2983: preprotein translocase, SecG subunit [K03075]
- Snas_1206: preprotein translocase, SecY subunit [K03076]
- Snas_3825: preprotein translocase, YajC subunit [K03210]
- Snas_6484: 60 kDa inner membrane insertion protein [K03217]
- Snas_2255: 60 kDa inner membrane insertion protein [K03217]
- Snas_1857: preprotein translocase, SecA subunit [K03070; EC 7.4.2.8]
- Snas_2125: signal recognition particle-docking protein FtsY [K03110]
- Snas_2243: signal recognition particle protein [K03106; EC 3.6.5.4]
- Snas_4453: sec-independent translocation protein mttA/Hcf106 [K03116]
- Snas_0706: sec-independent translocation protein mttA/Hcf106 [K03117]
- Snas_4452: Sec-independent protein translocase, TatC subunit [K03118]
- Snas_5436: Type IV secretory pathway VirD4 protein-like protein [K03205; EC 7.4.2.8]
